Biosynthesis of type II polyketide backbone - Natronosporangium hydrolyticum
KEGG pathway nhy01056
Organism: Natronosporangium hydrolyticum (Prokaryotes > Bacteria > Actinomycetota > Natronosporangium)
Genes are placed on KEGG's reference pathway by orthology. The organism may not use every step.
Class: Metabolism > Metabolism of terpenoids and polyketides

[Reactions]
* Malonyl-CoA => 3,5,7,9,11,13,15-Heptaoxo-hexadecanoyl-[acp]. 8 Malonyl-CoA + Acyl-carrier protein <=> 3,5,7,9,11,13,15-Heptaoxo-hexadecanoyl-[acp] + 8 CO2 + 8 CoA (R09258, EC 2.3.1.-). Catalysed by minimal PKS ketosynthase (KS/KS alpha): JQS43_06235; minimal PKS chain-length factor (CLF/KS beta): JQS43_06230; minimal PKS acyl carrier protein: JQS43_06225.
* 3,5,7,9,11,13,15-Heptaoxo-hexadecanoyl-[acp] <=> 7,9,12-Octaketide intermediate 1 (R09259). Catalysed by minimal PKS ketosynthase (KS/KS alpha): JQS43_06235; minimal PKS chain-length factor (CLF/KS beta): JQS43_06230; minimal PKS acyl carrier protein: JQS43_06225.
* 7,9,12-Octaketide intermediate 1 => 7,9,12-Octaketide intermediate 2. 7,9,12-Octaketide intermediate 1 + NADPH + H+ <=> 7,9,12-Octaketide intermediate 2 + NADP+ (R09262, EC 1.1.1.-). Catalysed by ketoreductase: fabG (JQS43_06220).
* Malonamoyl-[acyl-carrier protein] + Malonyl-CoA => 18-Carbamoyl-3,5,7,9,11,13,15,17-octaoxooctadecanoyl-[acp]. Malonamoyl-[acyl-carrier protein] + 8 Malonyl-CoA <=> 18-Carbamoyl-3,5,7,9,11,13,15,17-octaoxooctadecanoyl-[acp] + 8 CO2 + 8 CoA (R11516, EC 2.3.1.260). Catalysed by minimal PKS ketosynthase (KS/KS alpha): JQS43_06235; minimal PKS chain-length factor (CLF/KS beta): JQS43_06230; minimal PKS acyl carrier protein: JQS43_06225.
* 18-Carbamoyl-3,5,7,9,11,13,15,17-octaoxooctadecanoyl-[acp] => C-9 Reduced nonaketamide. 18-Carbamoyl-3,5,7,9,11,13,15,17-octaoxooctadecanoyl-[acp] + NADPH + H+ <=> C-9 Reduced nonaketamide + NADP+ (R06642, EC 1.1.1.-). Catalysed by ketoreductase: fabG.
* Malonyl-CoA => 3,5,7,9,11,13,15,17,19-Nonaoxo-eicosanoyl-[acp]. 10 Malonyl-CoA + Acyl-carrier protein <=> 3,5,7,9,11,13,15,17,19-Nonaoxo-eicosanoyl-[acp] + 10 CO2 + 10 CoA (R06643, EC 2.3.1.235, 2.3.1.-). Catalysed by minimal PKS ketosynthase (KS/KS alpha): JQS43_06235; minimal PKS chain-length factor (CLF/KS beta): JQS43_06230; minimal PKS acyl carrier protein: JQS43_06225.
* 7,9,12-Decaketide intermediate 1 => 7,9,12-Decaketide intermediate 2. 7,9,12-Decaketide intermediate 1 + NADPH + H+ <=> 7,9,12-Decaketide intermediate 2 + NADP+ (R09263, EC 1.1.1.-). Catalysed by ketoreductase: fabG.
* 3,5,7,9,11,13,15,17,19-Nonaoxo-eicosanoyl-[acp] => 7,12-Decaketide intermediate 1. 3,5,7,9,11,13,15,17,19-Nonaoxo-eicosanoyl-[acp] <=> 7,12-Decaketide intermediate 1 + H2O (R09268, EC 4.2.1.-). Catalysed by C7-C12 aromatase (ARO/CYC): JQS43_06215.
* Acetyl-CoA + Malonyl-CoA => 3,5,7,9,11,13,15-Heptaoxo-hexadecanoyl-[acp]. Acetyl-CoA + 7 Malonyl-CoA + Acyl-carrier protein <=> 3,5,7,9,11,13,15-Heptaoxo-hexadecanoyl-[acp] + 7 CO2 + 7 CoA (R06635, EC 2.3.1.-). Catalysed by minimal PKS ketosynthase (KS/KS alpha): JQS43_06235; minimal PKS chain-length factor (CLF/KS beta): JQS43_06230; minimal PKS acyl carrier protein: JQS43_06225.
* Butanoyl-CoA + Malonyl-CoA => 3,5,7,9,11,13,15-Heptaoxo-octadecanoyl-[acp]. Butanoyl-CoA + 7 Malonyl-CoA + Acyl-carrier protein <=> 3,5,7,9,11,13,15-Heptaoxo-octadecanoyl-[acp] + 7 CO2 + 7 CoA (R06637, EC 2.3.1.-). Catalysed by minimal PKS ketosynthase (KS/KS alpha): JQS43_06235; minimal PKS chain-length factor (CLF/KS beta): JQS43_06230; minimal PKS acyl carrier protein: JQS43_06225.
* Malonyl-CoA + Propanoyl-CoA => 3,5,7,9,11,13,15,17,19-Nonaoxo-henicosanoyl-[acp]. Propanoyl-CoA + 9 Malonyl-CoA + Acyl-carrier protein <=> 3,5,7,9,11,13,15,17,19-Nonaoxo-henicosanoyl-[acp] + 9 CO2 + 9 CoA (R06644, EC 2.3.1.-). Catalysed by minimal PKS ketosynthase (KS/KS alpha): JQS43_06235; minimal PKS chain-length factor (CLF/KS beta): JQS43_06230; minimal PKS acyl carrier protein: JQS43_06225.
* Links 7,9,12-Decaketide intermediate 4 and 7,9,12-Decaketide intermediate 5. 7,9,12-Decaketide intermediate 4 + NADPH + H+ <=> 7,9,12-Decaketide intermediate 5 + NADP+ (R09264, EC 1.1.1.-). Catalysed by ketoreductase: fabG.
* Butanoyl-CoA + Malonyl-CoA => 3,5,7,9,11,13,15,17,19-Nonaoxo-docosanoyl-[acp]. Butanoyl-CoA + 9 Malonyl-CoA + Acyl-carrier protein <=> 3,5,7,9,11,13,15,17,19-Nonaoxo-docosanoyl-[acp] + 9 CO2 + 9 CoA (R06645, EC 2.3.1.-). Catalysed by minimal PKS ketosynthase (KS/KS alpha): JQS43_06235; minimal PKS chain-length factor (CLF/KS beta): JQS43_06230; minimal PKS acyl carrier protein: JQS43_06225.

[Compounds on the reference map, across all species]
Acetyl-CoA; Malonyl-CoA; Propanoyl-CoA; Butanoyl-CoA; 3,5,7,9,11,13,15-Heptaoxo-hexadecanoyl-[acp]; 3,5,7,9,11,13,15-Heptaoxo-octadecanoyl-[acp]; 3,5,7,9,11,13,15,17,19-Nonaoxo-eicosanoyl-[acp]; 3,5,7,9,11,13,15,17,19-Nonaoxo-henicosanoyl-[acp]; 3,5,7,9,11,13,15,17,19-Nonaoxo-docosanoyl-[acp]; 18-Carbamoyl-3,5,7,9,11,13,15,17-octaoxooctadecanoyl-[acp]; C-9 Reduced nonaketamide; Nonaketamide monocyclic intermediate; 7,9,12-Octaketide intermediate 1; 7,9,12-Octaketide intermediate 2; 7,9,12-Octaketide intermediate 3; 7,9,12-Decaketide intermediate 1; 7,9,12-Decaketide intermediate 2; 7,9,12-Decaketide intermediate 3; 7,9,12-Decaketide intermediate 4; 7,9,12-Decaketide intermediate 5; 7,9,12-Decaketide intermediate 6; 7,12-Decaketide intermediate 1; 9,14-Decaketide intermediate 1; Malonamoyl-[acyl-carrier protein]

[Related pathways]
* Tetracycline biosynthesis; Valine, leucine and isoleucine degradation; Pyruvate metabolism; Butanoate metabolism; Biosynthesis of type II polyketide products
